# Pentose phosphate pathway - Nitrogeniibacter mangrovi
KEGG pathway azq00030
Organism: Nitrogeniibacter mangrovi (Prokaryotes > Bacteria > Betaproteobacteria > Nitrogeniibacter)
Genes are placed on KEGG's reference pathway by orthology. The organism may not use every step.
Class: Metabolism > Carbohydrate metabolism

Pentose phosphate pathway, non-oxidative phase, fructose-6P => ribose-5P (module M00007, complete in this genome):
(1) D-Fructose 6-phosphate + D-Glyceraldehyde 3-phosphate <=> D-Erythrose 4-phosphate + D-Xylulose 5-phosphate (R01067, EC 2.2.1.1). Catalysed by transketolase: tkt (G3580_05655), tkt (G3580_06220).
(2) D-Erythrose 4-phosphate + D-Fructose 6-phosphate <=> Sedoheptulose 7-phosphate + D-Glyceraldehyde 3-phosphate. Sedoheptulose 7-phosphate + D-Glyceraldehyde 3-phosphate <=> D-Erythrose 4-phosphate + D-Fructose 6-phosphate (R08575, EC 2.2.1.2). Catalysed by transaldolase: tal (G3580_11830).
(3) Sedoheptulose 7-phosphate + D-Glyceraldehyde 3-phosphate <=> D-Ribose 5-phosphate + D-Xylulose 5-phosphate (R01641, EC 2.2.1.1). Catalysed by transketolase: tkt.
(4) D-Xylulose 5-phosphate <=> D-Ribulose 5-phosphate. D-Ribulose 5-phosphate <=> D-Xylulose 5-phosphate (R01529, EC 5.1.3.1). Catalysed by ribulose-phosphate 3-epimerase: rpe (G3580_04990).
(5) D-Ribulose 5-phosphate <=> D-Ribose 5-phosphate. D-Ribose 5-phosphate <=> D-Ribulose 5-phosphate (R01056, EC 5.3.1.6). Catalysed by ribose 5-phosphate isomerase A: rpiA (G3580_05695).

Pentose phosphate pathway (Pentose phosphate cycle) (module M00004, partly present):
(1) beta-D-Glucose 6-phosphate => D-Glucono-1,5-lactone 6-phosphate. Reaction R02736 or R10907. No gene is listed for this step.
(2) D-Glucono-1,5-lactone 6-phosphate => 6-Phospho-D-gluconate. D-Glucono-1,5-lactone 6-phosphate + H2O <=> 6-Phospho-D-gluconate (R02035, EC 3.1.1.31). Catalysed by 6-phosphogluconolactonase: pgl (G3580_04595).
(3) 6-Phospho-D-gluconate => D-Ribulose 5-phosphate. Reaction R01528 or R10221. No gene is listed for this step.
(4) D-Ribulose 5-phosphate <=> D-Xylulose 5-phosphate. Reaction R01529 (rpe), as in step 4 of module M00007.
(5) From the product of step 3: D-Ribulose 5-phosphate <=> D-Ribose 5-phosphate. Reaction R01056 (rpiA), as in step 5 of module M00007.
(6) D-Ribose 5-phosphate + D-Xylulose 5-phosphate <=> Sedoheptulose 7-phosphate + D-Glyceraldehyde 3-phosphate. Reaction R01641 (tkt), as in step 3 of module M00007.
(7) Sedoheptulose 7-phosphate + D-Glyceraldehyde 3-phosphate <=> D-Erythrose 4-phosphate + D-Fructose 6-phosphate. Reaction R08575 (tal), as in step 2 of module M00007.
(8) D-Erythrose 4-phosphate + D-Xylulose 5-phosphate <=> D-Fructose 6-phosphate + D-Glyceraldehyde 3-phosphate. Reaction R01067 (tkt), as in step 1 of module M00007.
(9) D-Fructose 6-phosphate <=> alpha-D-Glucose 6-phosphate. alpha-D-Glucose 6-phosphate <=> D-Fructose 6-phosphate (R13199, EC 5.3.1.9). Catalysed by glucose-6-phosphate isomerase: pgi (G3580_03870).
(10) alpha-D-Glucose 6-phosphate <=> beta-D-Glucose 6-phosphate (R02739, EC 5.3.1.9). Catalysed by glucose-6-phosphate isomerase: pgi.

Formaldehyde assimilation, ribulose monophosphate pathway (module M00345, partly present):
(1) D-Ribulose 5-phosphate + Formaldehyde <=> D-arabino-Hex-3-ulose 6-phosphate. Reaction R05338. No gene is listed for this step.
(2) D-arabino-Hex-3-ulose 6-phosphate <=> D-Fructose 6-phosphate. Reaction R05339. No gene is listed for this step.
(3) D-Fructose 6-phosphate => D-Fructose 1,6-bisphosphate. ATP + D-Fructose 6-phosphate <=> ADP + D-Fructose 1,6-bisphosphate (R00756, EC 2.7.1.11). Catalysed by ATP-dependent phosphofructokinase / diphosphate-dependent phosphofructokinase: G3580_11695.
(4) D-Fructose 1,6-bisphosphate <=> D-Glyceraldehyde 3-phosphate. D-Fructose 1,6-bisphosphate <=> Glycerone phosphate + D-Glyceraldehyde 3-phosphate (R01068, EC 4.1.2.13). Catalysed by fructose-bisphosphate aldolase, class II: G3580_05620, G3580_06215.

Further reactions:
  D-Ribose 5-phosphate <=> 5-Phospho-alpha-D-ribose 1-diphosphate. ATP + D-Ribose 5-phosphate <=> AMP + 5-Phospho-alpha-D-ribose 1-diphosphate (R01049, EC 2.7.6.1). Catalysed by ribose-phosphate pyrophosphokinase: G3580_19165, G3580_15370, prs (G3580_16805).
  D-Glyceraldehyde => D-Glycerate. D-Glyceraldehyde + H2O + Oxidized ferredoxin <=> D-Glycerate + H+ + Reduced ferredoxin (R08571, EC 1.2.7.5). Catalysed by aldehyde:ferredoxin oxidoreductase: G3580_13875.
  D-Fructose 6-phosphate <=> D-Fructose 1,6-bisphosphate. Diphosphate + D-Fructose 6-phosphate <=> Orthophosphate + D-Fructose 1,6-bisphosphate (R00764, EC 2.7.1.90). Catalysed by ATP-dependent phosphofructokinase / diphosphate-dependent phosphofructokinase: G3580_11695.
  D-Fructose 1,6-bisphosphate => D-Fructose 6-phosphate. D-Fructose 1,6-bisphosphate + H2O <=> D-Fructose 6-phosphate + Orthophosphate (R00762, EC 3.1.3.11). Catalysed by fructose-1,6-bisphosphatase I / sedoheptulose-1,7-bisphosphatase: G3580_06230.
  alpha-D-Glucose 6-phosphate <=> beta-D-Fructose 6-phosphate (R02740, EC 5.3.1.9). Catalysed by glucose-6-phosphate isomerase: pgi.
  D-Glycerate => 2-Phospho-D-glycerate. D-Glycerate + ATP <=> 2-Phospho-D-glycerate + ADP (R08572, EC 2.7.1.165). Catalysed by glycerate 2-kinase: G3580_11500.
  alpha-D-Ribose 1-phosphate <=> D-Ribose 5-phosphate (R01057, EC 5.4.2.2). Catalysed by phosphomannomutase / phosphoglucomutase: G3580_12220.

Modules complete in this genome:
  PRPP biosynthesis, ribose-5P => PRPP (M00005)
  Pentose phosphate pathway, non-oxidative phase, fructose-6P => ribose-5P (M00007)
